Clusters of the STRING functional association network
Organism: Zea mays

Mostly uncharacterized, incl. TPX2, and Senescence regulator: LOC103646163, A0A1D6EX08, A0A1D6G1B0, A0A1D6GNF5, A0A1D6GNT0, A0A1D6HDN0, LOC100382025, LOC100278252, A0A1D6IXN5, A0A1D6JSS8, LOC100277755, A0A1D6K613, A0A1D6K997, A0A1D6KEA6, A0A1D6KNR3, A0A1D6KTW4, A0A1D6L0Y7, A0A1D6L7P0, A0A1D6LNJ8, A0A1D6LTR4, A0A1D6LUQ3, A0A1D6MCI3, A0A1D6MS50, A0A1D6MWR8, A0A1D6NG35, A0A1D6P6G7, A0A1D6PHI3, A0A1D6QG28, A0A1D6QNJ0, Cl22071_1, Pco085521, B4FY71_MAIZE, B4FYB7_MAIZE, B4G0D8_MAIZE, B6SPT9_MAIZE, Pco128617, C0P6Q3_MAIZE, C0P707_MAIZE, Cl21519_1, C4J8Y6_MAIZE, C4JA92_MAIZE, K7TM29_MAIZE, K7U209_MAIZE, K7V9H3_MAIZE, Cl31807_1, K7VQ06_MAIZE, K7WAP3_MAIZE
Mixed, incl. Senescence regulator, and Protein of unknown function DUF789: LOC103646163, A0A1D6EX08, A0A1D6GNT0, A0A1D6HDN0, LOC100277755, A0A1D6K613, A0A1D6KTW4, A0A1D6L0Y7, A0A1D6LNJ8, A0A1D6LTR4, A0A1D6LUQ3, A0A1D6MS50, A0A1D6NG35, B4FY71_MAIZE, B4FYB7_MAIZE, B4G0D8_MAIZE, C0P6Q3_MAIZE, C0P707_MAIZE, Cl21519_1, C4J8Y6_MAIZE, C4JA92_MAIZE, K7TM29_MAIZE, K7V9H3_MAIZE, Cl31807_1, K7VQ06_MAIZE, K7WAP3_MAIZE
Mixed, incl. Senescence regulator, and CUE domain: A0A1D6EX08, A0A1D6HDN0, LOC100277755, A0A1D6KTW4, A0A1D6L0Y7, A0A1D6LNJ8, A0A1D6LTR4, A0A1D6LUQ3, A0A1D6MS50, A0A1D6NG35, B4FYB7_MAIZE, B4G0D8_MAIZE, C0P6Q3_MAIZE, C0P707_MAIZE, Cl21519_1, C4J8Y6_MAIZE, K7TM29_MAIZE, K7V9H3_MAIZE, Cl31807_1, K7VQ06_MAIZE, K7WAP3_MAIZE
Mixed, incl. UBA-like domain DUF1421, and GBF-interacting protein 1, N-terminal: A0A1D6EX08, LOC100277755, A0A1D6KTW4, A0A1D6L0Y7, A0A1D6LNJ8, A0A1D6LUQ3, A0A1D6MS50, A0A1D6NG35, B4FYB7_MAIZE, B4G0D8_MAIZE, C0P707_MAIZE, Cl21519_1, C4J8Y6_MAIZE, K7V9H3_MAIZE, Cl31807_1, K7VQ06_MAIZE
Mixed, incl. UBA-like domain DUF1421, and AT4G37440-like: A0A1D6EX08, LOC100277755, A0A1D6KTW4, A0A1D6L0Y7, A0A1D6LNJ8, A0A1D6MS50, B4G0D8_MAIZE, C0P707_MAIZE, C4J8Y6_MAIZE, Cl31807_1, K7VQ06_MAIZE
Mixed, incl. AT4G37440-like, and UBA-like domain DUF1421: A0A1D6KTW4, A0A1D6L0Y7, A0A1D6MS50, B4G0D8_MAIZE, C4J8Y6_MAIZE, Cl31807_1
Mixed, incl. TPX2, and Domain of unknown function DUF641, plant: A0A1D6GNF5, LOC100278252, A0A1D6JSS8, A0A1D6K997, A0A1D6KEA6, A0A1D6KNR3, A0A1D6MWR8, A0A1D6P6G7, A0A1D6PHI3, A0A1D6QG28, A0A1D6QNJ0, Cl22071_1, Pco085521, B6SPT9_MAIZE, Pco128617, K7U209_MAIZE
Mixed, incl. Protein of unknown function DUF842, eukaryotic, and TPX2: LOC100278252, A0A1D6K997, A0A1D6KEA6, A0A1D6MWR8, A0A1D6P6G7, A0A1D6QG28, A0A1D6QNJ0, Cl22071_1, Pco085521, Pco128617, K7U209_MAIZE
Mixed, incl. Protein of unknown function DUF842, eukaryotic, and Protein of unknown function DUF1685: LOC100278252, A0A1D6K997, Cl22071_1, Pco085521, K7U209_MAIZE
Protein ENHANCED DISEASE RESISTANCE 2, C-terminal, and Development/cell death domain: Pco068552(543), A0A1D6GGP8, LOC100275577, Cl22533_2(612), Pco127498b, C4JC33_MAIZE
Mixed, incl. Protein ENHANCED DISEASE RESISTANCE 2, C-terminal, and Sugar transport protein STP/Polyol transporter PLT, plant: A0A1D6FIR3, A0A1D6GK73, A0A1D6GK75, A0A1D6H6Q6, A0A1D6IJH0, A0A1D6MJW9, A0A1D6P8U7
Protein of unknown function (DUF1645), and PB1 domain: A0A1D6ES33, LOC100285572, A0A1D6FKP1, LOC103634532, A0A1D6LVE6, LOC100275398, A0A1D6NHR2, A0A1D6Q8U4, C0PJD9_MAIZE, K7U8X3_MAIZE, K7UP98_MAIZE, K7UQN1_MAIZE, K7UUP0_MAIZE, K7V5J8_MAIZE, K7VZT4_MAIZE, K7WE68_MAIZE, M9009
Protein of unknown function (DUF1645), and PB1 domain: A0A1D6FKP1, LOC103634532, LOC100275398, A0A1D6NHR2, A0A1D6Q8U4, C0PJD9_MAIZE, K7UP98_MAIZE, K7UQN1_MAIZE, K7UUP0_MAIZE, K7V5J8_MAIZE, K7VZT4_MAIZE, K7WE68_MAIZE
Protein of unknown function (DUF1645): A0A1D6FKP1, LOC103634532, LOC100275398, A0A1D6NHR2, K7UP98_MAIZE, K7VZT4_MAIZE, K7WE68_MAIZE
Mixed, incl. Methyltransferase, alpha-helical capping domain, and PAC motif: A0A1D6E0E0, A0A1D6ED24, A0A1D6FJZ5, A0A1D6GGX7, A0A1D6GL49, A0A1D6H078, LOC107548113, A0A1D6LY81, A0A1D6QK95, LOC103655842, B4FBA7_MAIZE, B4FVE0_MAIZE, B4FVF1_MAIZE, B6T7V1_MAIZE, C0PMB1_MAIZE, K7UN89_MAIZE, K7W4T9_MAIZE
Mixed, incl. PAC motif, and UBA-like domain DUF1421: A0A1D6E0E0, A0A1D6FJZ5, A0A1D6GL49, A0A1D6H078, LOC107548113, A0A1D6LY81, A0A1D6QK95, B4FVE0_MAIZE, B6T7V1_MAIZE, C0PMB1_MAIZE
Mixed, incl. PAC motif, and S-adenosyl-L-methionine:benzoic acid carboxyl methyl transferase activity: A0A1D6H078, A0A1D6QK95, B4FVE0_MAIZE, B6T7V1_MAIZE, C0PMB1_MAIZE
Methyltransferase, alpha-helical capping domain, and Thaumatin, conserved site: LOC103655842, B4FBA7_MAIZE, B4FVF1_MAIZE, K7UN89_MAIZE, K7W4T9_MAIZE
Flowering, and Allene oxide cyclase/Dirigent protein: LOC100281835, A0A1D6F978, A0A1D6FBQ4, A0A1D6FIA6, A0A1D6H671, A0A1D6HR39, A0A1D6HSL0, LOC103631993, LOC103632462, A0A1D6I0R8, A0A1D6IBV9, A0A1D6JH94, LOC103641577, A0A1D6N398, A0A1D6P0Y3, A0A1D6PDC4, Pco113818, B4FTU1_MAIZE, B6TQI8_MAIZE, K7TN69_MAIZE, K7TXJ5_MAIZE
Allene oxide cyclase/Dirigent protein, and Flowering: LOC100281835, A0A1D6FIA6, A0A1D6H671, A0A1D6HR39, LOC103631993, A0A1D6JH94, LOC103641577, A0A1D6N398, A0A1D6PDC4, Pco113818, B6TQI8_MAIZE, K7TN69_MAIZE, K7TXJ5_MAIZE
Mixed, incl. Flowering, and Allene oxide cyclase/Dirigent protein: A0A1D6FIA6, LOC103631993, A0A1D6JH94, A0A1D6N398, Pco113818, K7TN69_MAIZE
Allene oxide cyclase/Dirigent protein: A0A1D6H671, A0A1D6HR39, LOC103641577, A0A1D6PDC4, K7TXJ5_MAIZE
Flowering: A0A1D6F978, A0A1D6FBQ4, LOC103632462, A0A1D6I0R8, A0A1D6P0Y3, B4FTU1_MAIZE
Mixed, incl. F-box protein At5g50450/At1g67340-like, and RING domain-containing protein NIP1/2-like: A0A1D6DVM1, LOC103645856, LOC100192755, A0A1D6ELU3, Uaz207, A0A1D6F2D7, A0A1D6G4J9, HAK2, A0A1D6GJ48, LOC100381668, A0A1D6GS18, A0A1D6H282, A0A1D6H859, LOC103627164, A0A1D6HKC7, HAK18, Umc2609, A0A1D6JGB5, LOC103634024, A0A1D6K7U5, LOC100383715, LOC103643848, LOC103643968, A0A1D6LDV6, A0A1D6LG85, A0A1D6MXR5, LOC100273107, A0A1D6P5F2, A0A1D6PEB2, LOC103653468, A0A1D6Q422, LOC100274562, bZIP124, B4FC83_MAIZE, B4FES8_MAIZE, B4FET0_MAIZE, B4G0G0_MAIZE, Pco127689, B6TS82_MAIZE, C0HDR9_MAIZE, C0HG83_MAIZE, Pco124988, C0P544_MAIZE, C0PA65_MAIZE, C4J6T0_MAIZE, K7TJT2_MAIZE, K7U5V2_MAIZE, K7UCH8_MAIZE, K7UGQ0_MAIZE, K7UVC6_MAIZE, K7V273_MAIZE, K7V6Z1_MAIZE, Sun4, K7VDK5_MAIZE, HAK15
Mixed, incl. F-box protein At5g50450/At1g67340-like, and RING domain-containing protein NIP1/2-like: LOC103645856, LOC100192755, A0A1D6ELU3, Uaz207, A0A1D6F2D7, A0A1D6G4J9, HAK2, LOC100381668, A0A1D6GS18, LOC103627164, HAK18, Umc2609, LOC103634024, A0A1D6K7U5, LOC103643848, LOC103643968, A0A1D6LDV6, A0A1D6MXR5, LOC100273107, A0A1D6PEB2, LOC103653468, A0A1D6Q422, LOC100274562, B4FES8_MAIZE, B4FET0_MAIZE, B4G0G0_MAIZE, Pco127689, B6TS82_MAIZE, C0HDR9_MAIZE, C0HG83_MAIZE, C0P544_MAIZE, C4J6T0_MAIZE, K7TJT2_MAIZE, K7U5V2_MAIZE, K7UGQ0_MAIZE, K7UVC6_MAIZE, K7V273_MAIZE, K7V6Z1_MAIZE, K7VDK5_MAIZE, HAK15
Mixed, incl. F-box protein At5g50450/At1g67340-like, and RING finger protein Unkempt-like: LOC100192755, Uaz207, HAK2, LOC100381668, A0A1D6GS18, LOC103627164, HAK18, Umc2609, LOC103634024, LOC103643848, LOC103643968, A0A1D6LDV6, A0A1D6MXR5, LOC100273107, A0A1D6PEB2, LOC103653468, A0A1D6Q422, B4FES8_MAIZE, B4FET0_MAIZE, Pco127689, B6TS82_MAIZE, C0HDR9_MAIZE, C0HG83_MAIZE, C4J6T0_MAIZE, K7TJT2_MAIZE, K7U5V2_MAIZE, K7UVC6_MAIZE, K7V273_MAIZE, K7V6Z1_MAIZE, HAK15
Mixed, incl. F-box protein At5g50450/At1g67340-like, and Transcription factor AIG1-like: LOC100192755, Uaz207, A0A1D6GS18, LOC103627164, Umc2609, LOC103634024, LOC103643968, LOC100273107, A0A1D6PEB2, LOC103653468, A0A1D6Q422, B4FES8_MAIZE, B4FET0_MAIZE, Pco127689, B6TS82_MAIZE, C0HG83_MAIZE, K7TJT2_MAIZE, K7U5V2_MAIZE, K7UVC6_MAIZE, K7V273_MAIZE, K7V6Z1_MAIZE
F-box protein At5g50450/At1g67340-like, and Transcription factor AIG1-like: LOC100192755, A0A1D6GS18, LOC103627164, LOC103634024, LOC100273107, A0A1D6PEB2, LOC103653468, A0A1D6Q422, B4FES8_MAIZE, B4FET0_MAIZE, B6TS82_MAIZE, K7TJT2_MAIZE, K7UVC6_MAIZE, K7V273_MAIZE, K7V6Z1_MAIZE
Mixed, incl. F-box protein At5g50450/At1g67340-like, and EF hand: LOC100192755, A0A1D6GS18, LOC103634024, LOC100273107, A0A1D6PEB2, B4FES8_MAIZE, B4FET0_MAIZE, B6TS82_MAIZE, K7V273_MAIZE, K7V6Z1_MAIZE
F-box protein At5g50450/At1g67340-like, and EF hand: A0A1D6GS18, LOC100273107, A0A1D6PEB2, B4FET0_MAIZE, K7V273_MAIZE
Mixed, incl. poly(A) binding, and Fatty acid transmembrane transporter activity: A0A1D6DYK5, EDS, Cl866_1a, TIDP3432, A0A1D6FJT7, LOC100276307, LOC103626352, A0A1D6H6F2, A0A1D6H7J8, LOC103627200, A0A1D6HCV9, A0A1D6HQ97, A0A1D6I8M3, LOC103633519, A0A1D6KW33, B4F839_MAIZE, Pco104090b, B4G0Q5_MAIZE, B6SVK8_MAIZE, Si606018d05, C0P488_MAIZE, Cl862_1
RING finger protein Unkempt-like, and Potassium transport: HAK18, A0A1D6LDV6, A0A1D6MXR5, C0HDR9_MAIZE, HAK15
Mixed, incl. Synaptotagmin, SMP domain, and Lipase 3 N-terminal region: LOC103645856, A0A1D6ELU3, A0A1D6F2D7, A0A1D6K7U5, B4G0G0_MAIZE, K7VDK5_MAIZE
Mixed, incl. poly(A) binding, and Fatty acid transmembrane transporter activity: Cl866_1a, TIDP3432, A0A1D6FJT7, LOC100276307, LOC103626352, A0A1D6H6F2, A0A1D6H7J8, LOC103627200, A0A1D6HCV9, A0A1D6KW33, B4F839_MAIZE, Pco104090b, B4G0Q5_MAIZE, B6SVK8_MAIZE, Si606018d05, C0P488_MAIZE, Cl862_1
Mixed, incl. Nuclear membrane organization, and Tapt1 family: A0A1D6DVM1, A0A1D6GJ48, A0A1D6H282, A0A1D6HKC7, A0A1D6JGB5, LOC100383715, A0A1D6P5F2, bZIP124, B4FC83_MAIZE, Pco124988, C0PA65_MAIZE, K7UCH8_MAIZE, Sun4
SMN complex, and Nuclear membrane organization: A0A1D6DVM1, A0A1D6H282, A0A1D6JGB5, LOC100383715, A0A1D6P5F2, bZIP124, Pco124988, K7UCH8_MAIZE
Tapt1 family, and Response to monoamine: A0A1D6GJ48, A0A1D6HKC7, B4FC83_MAIZE, C0PA65_MAIZE, Sun4
Mixed, incl. poly(A) binding, and Fatty acid transmembrane transporter activity: Cl866_1a, A0A1D6FJT7, LOC100276307, LOC103626352, A0A1D6H6F2, A0A1D6H7J8, LOC103627200, A0A1D6KW33, B4F839_MAIZE, Pco104090b, B4G0Q5_MAIZE, C0P488_MAIZE
Transcription factor LHW-like, and Transcription factor SAC51-like: A0A1D6EHW9, LOC100279487, A0A1D6K4X9, LOC103643281, LOC103650673, A0A1D6P7U8, B4FHQ5_MAIZE, B4FLH1_MAIZE, K7TMG2_MAIZE, K7V4F4_MAIZE
Transcription factor SAC51-like, and Transcription factor LHW-like: LOC100279487, A0A1D6K4X9, A0A1D6P7U8, K7TMG2_MAIZE, K7V4F4_MAIZE
